Organism: Lodderomyces elongisporus NRRL YB-4239. Proteins placed by automatic annotation (unreviewed entries).

Member: succinate-semialdehyde dehydrogenase (NAD(+)) (EC 1.2.1.24); succinate-semialdehyde dehydrogenase [NAD(P)(+)] (EC 1.2.1.16); succinate-semialdehyde dehydrogenase (NADP(+)) (EC 1.2.1.79). Genes: LELG_01584 (A5DW48), LELG_02632 (A5DZ45)
  succinate semialdehyde + NAD(+) + H2O = succinate + NADH + 2 H(+) [RHEA:13217]
  succinate semialdehyde + NADP(+) + H2O = succinate + NADPH + 2 H(+) [RHEA:13213]

Pathway: 4-aminobutanoate degradation (amino-acid degradation) in Lodderomyces elongisporus NRRL YB-4239.
